UMP biosynthesis via de novo pathway in Actinomadura verrucosospora

Class: Pyrimidine metabolism. Proteins placed by automatic annotation (unreviewed entries).

Sub-pathway: (S)-dihydroorotate from bicarbonate
Step 1 of 3: carbamoyl-phosphate synthase (glutamine-hydrolyzing) (EC 6.3.5.5); glutaminase (EC 3.5.1.2). Genes: carA (ACTIVE_8191, A0A7D3W0I0)
  hydrogencarbonate + L-glutamine + 2 ATP + H2O = carbamoyl phosphate + L-glutamate + 2 ADP + phosphate + 2 H(+) [RHEA:18633]
  L-glutamine + H2O = L-glutamate + NH4(+) [RHEA:15889]
Step 1 of 3: carbamoyl-phosphate synthase (glutamine-hydrolyzing) (EC 6.3.5.5); carbamoyl-phosphate synthase (ammonia) (EC 6.3.4.16). Genes: carB (ACTIVE_8192, A0A7D3W091)
  hydrogencarbonate + L-glutamine + 2 ATP + H2O = carbamoyl phosphate + L-glutamate + 2 ADP + phosphate + 2 H(+) [RHEA:18633]
  hydrogencarbonate + NH4(+) + 2 ATP = carbamoyl phosphate + 2 ADP + phosphate + 2 H(+) [RHEA:18029]
Step 2 of 3: aspartate carbamoyltransferase (EC 2.1.3.2). Genes: pyrB (ACTIVE_8189, A0A7D3W5B8)
  carbamoyl phosphate + L-aspartate = N-carbamoyl-L-aspartate + phosphate + H(+) [RHEA:20013]
Step 3 of 3: dihydroorotase (EC 3.5.2.3). Genes: pyrC (ACTIVE_8190, A0A7D3ZKT2)
  (S)-dihydroorotate + H2O = N-carbamoyl-L-aspartate + H(+) [RHEA:24296]

Sub-pathway: orotate from (S)-dihydroorotate (quinone route)
Step 1 of 1: dihydroorotate dehydrogenase (quinone) (EC 1.3.5.2). Genes: pyrD (ACTIVE_4754, A0A7D3VUD4)
  (S)-dihydroorotate + a quinone = orotate + a quinol [RHEA:30187]

Sub-pathway: UMP from orotate
Step 1 of 2: orotate phosphoribosyltransferase (EC 2.4.2.10). Genes: pyrE (ACTIVE_5022, A0A7D3VUN2)
  orotidine 5'-phosphate + diphosphate = orotate + 5-phospho-alpha-D-ribose 1-diphosphate [RHEA:10380]
Step 2 of 2: orotidine-5'-phosphate decarboxylase (EC 4.1.1.23). Genes: pyrF (ACTIVE_8195, A0A7D3ZU29)
  orotidine 5'-phosphate + H(+) = UMP + CO2 [RHEA:11596]

Not placed at a step:
Member. Genes: pyrD (ACTIVE_8194, A0A7D3ZQH9)
  (S)-dihydroorotate + A = orotate + AH2 [RHEA:18073]
